# Protein translocation > peroxisome > PEX19 insertion system

Organism: Vaccinium macrocarpon
Source: MapMan bin assignment (PLAZA 5.0)

Protein translocation > peroxisome > PEX19 insertion system > chaperone component PEX19 (1):
vmacro11263

Protein translocation > peroxisome > PEX19 insertion system > membrane anchor component PEX3 (1):
- vmacro16528

Protein translocation > peroxisome > PEX19 insertion system > PEX3-recruiting component PEX16 (1):
vmacro13348

Identifier: 23.4.2
Parent bin: Protein translocation > peroxisome
Child terms with annotated genes: Protein translocation > peroxisome > PEX19 insertion system > chaperone component PEX19 (1); Protein translocation > peroxisome > PEX19 insertion system > membrane anchor component PEX3 (1); Protein translocation > peroxisome > PEX19 insertion system > PEX3-recruiting component PEX16 (1)
